Organism: Ectobacillus JY-23, genome GCF_023022965.1 (Bacilli); 7 of 7 orthologous groups of one pathway present.

- SsuD, Pyrimidine monooxygenase RutA (COG2141; EC 1.14.99.46): MUG87_RS00805 (WP_247084647.1, 326 aa), MUG87_RS03480 (WP_247085559.1, 349 aa), MUG87_RS16395 (WP_247083542.1, 373 aa), MUG87_RS18395 (WP_247084106.1, 334 aa), MUG87_RS18410 (WP_247084111.1, 447 aa), MUG87_RS18920 (WP_247084225.1, 367 aa)
- PncA, Ureidoacrylate amidohydrolase (COG1335; EC 3.5.1.110): MUG87_RS12665 (WP_247082635.1, 179 aa), MUG87_RS19360 (WP_247087807.1, 182 aa)
- RidA, Enamine deaminase RidA (COG0251; EC 3.5.99.10): MUG87_RS12830 (WP_247082684.1, 124 aa)
- NfnB, Malonic semialdehyde reductase (COG0778; EC 1.1.1.298): MUG87_RS03110 (WP_247085434.1, 249 aa), MUG87_RS06885 (WP_247086768.1, 204 aa), MUG87_RS09895 (WP_247087358.1, 224 aa), MUG87_RS12005 (WP_247082435.1, 212 aa), MUG87_RS14930 (WP_247083208.1, 505 aa), MUG87_RS16405 (WP_247083546.1, 207 aa)
- YdfG, 3-hydroxy acid dehydrogenase (COG4221; 1.1.1.298;EC 1.1.1.381): MUG87_RS08795 (WP_247087096.1, 239 aa)
- RutF, NADH-flavin reductase (COG1853; EC 1.5.1.42): MUG87_RS11705 (WP_247082305.1, 199 aa), MUG87_RS13640 (WP_247082847.1, 212 aa)
- UraA, Xanthine/uracil permease (COG2233): MUG87_RS04035 (WP_247085749.1, 449 aa), MUG87_RS04670 (WP_247086007.1, 432 aa), MUG87_RS06215 (WP_247086539.1, 426 aa), MUG87_RS12055 (WP_124564167.1, 421 aa)

Pathway or system: Pyrimidine degradation.
